Urea cycle in Trichophyton violaceum

Class: Nitrogen metabolism. Proteins placed by automatic annotation (unreviewed entries).

Sub-pathway: L-ornithine and urea from L-arginine
Step 1 of 1: arginase (EC 3.5.3.1). Genes: A7D00_2249 (A0A178FRM2)
  L-arginine + H2O = urea + L-ornithine [RHEA:20569]
